Glycerophospholipid metabolism in Pseudomonas abyssi

Class: Membrane lipid metabolism. Proteins placed by automatic annotation (unreviewed entries).

Member: glycerol-3-phosphate dehydrogenase [NAD(P)(+)] (EC 1.1.1.94); glycerol-3-phosphate dehydrogenase (NAD(+)) (EC 1.1.1.8). Genes: gpsA (CNQ84_10315, A0A2A3MI51), gpsA (ASB58_05590, A0A395R9Q6)
  sn-glycerol 3-phosphate + NAD(+) = dihydroxyacetone phosphate + NADH + H(+) [RHEA:11092]
  sn-glycerol 3-phosphate + NADP(+) = dihydroxyacetone phosphate + NADPH + H(+) [RHEA:11096]
